MapMan bin: Protein modification > phosphorylation > TKL protein kinase superfamily > LRR-XIII protein kinase families
Species: Eragrostis curvula
Database: MapMan bin assignment (PLAZA 5.0)
Identifier: 18.4.1.13
Parent bin: Protein modification > phosphorylation > TKL protein kinase superfamily
Child terms with annotated genes: Protein modification > phosphorylation > TKL protein kinase superfamily > LRR-XIII protein kinase families > protein kinase (LRR-XIIIa) (2); Protein modification > phosphorylation > TKL protein kinase superfamily > LRR-XIII protein kinase families > protein kinase (LRR-XIIIb) (1)

Protein modification > phosphorylation > TKL protein kinase superfamily > LRR-XIII protein kinase families > protein kinase (LRR-XIIIa) (2):
EJB05_07238, EJB05_30203

Protein modification > phosphorylation > TKL protein kinase superfamily > LRR-XIII protein kinase families > protein kinase (LRR-XIIIb) (1):
EJB05_45786
